ecModel (Yeast-Species-GEMs, ec_Zygosaccharomyces_rouxii_GEM): Biosynthesis of secondary metabolites (part 2 of 6)
Organism: Zygosaccharomyces rouxii
869 reactions and 245 genes.

195. phosphopentomutase (reversible), EC 5.4.2.2, 5.4.2.7
   ribose-5-phosphate → alpha-D-ribose 1-phosphate(2-)  (cytoplasm)
   Genes: C5DZ94_ZYGRC or ZYRO0G14212g

196. phosphopentomutase, EC 5.4.2.2, 5.4.2.7
   alpha-D-ribose 1-phosphate(2-) → ribose-5-phosphate  (cytoplasm)
   Genes: C5DZ94_ZYGRC or ZYRO0G14212g

197. ribose-5-phosphate isomerase (reversible), EC 5.3.1.6
   ribose-5-phosphate → D-ribulose 5-phosphate  (cytoplasm)
   Genes: C5E421_ZYGRC

198. guanosine phosphorylase (reversible) (No1)
   alpha-D-ribose 1-phosphate(2-) + guanine + 1.7581e-06 prot_C5DYA3 → guanosine + phosphate  (cytoplasm)
   Genes: C5DYA3_ZYGRC

199. guanosine phosphorylase (No1)
   guanosine + phosphate + 4.7081e-06 prot_C5DYA3 → alpha-D-ribose 1-phosphate(2-) + guanine  (cytoplasm)
   Genes: C5DYA3_ZYGRC

200. inosine phosphorylase (reversible) (No1)
   alpha-D-ribose 1-phosphate(2-) + hypoxanthine + 2.1872e-06 prot_C5DYA3 → inosine + phosphate  (cytoplasm)
   Genes: C5DYA3_ZYGRC

201. inosine phosphorylase (No1)
   inosine + phosphate + 2.3343e-06 prot_C5DYA3 → alpha-D-ribose 1-phosphate(2-) + hypoxanthine  (cytoplasm)
   Genes: C5DYA3_ZYGRC

202. ATP phosphoribosyltransferase, EC 2.4.2.17
   ATP + PRPP → 5-phosphoribosyl-ATP + diphosphate  (cytoplasm)
   Genes: C5DWQ6_ZYGRC

203. phosphoribosyl-ATP pyrophosphatase, EC 1.1.1.23, 3.5.4.19, 3.6.1.31
   5-phosphoribosyl-ATP + H2O → 1-(5-phosphoribosyl)-5'-AMP + diphosphate + H+  (cytoplasm)
   Genes: C5DZ22_ZYGRC

204. phosphoribosyl-AMP cyclohydrolase, EC 1.1.1.23, 3.5.4.19, 3.6.1.31
   1-(5-phosphoribosyl)-5'-AMP + H2O → 1-(5-phospho-D-ribosyl)-5-[(5-phospho-D-ribosylamino)methylideneamino]imidazole-4-carboxamide  (cytoplasm)
   Genes: C5DZ22_ZYGRC

205. 1-(5-phosphoribosyl)-5-[(5-phosphoribosylamino)methylideneamino)imidazole-4-carboxamide isomerase (No1)
   1-(5-phospho-D-ribosyl)-5-[(5-phospho-D-ribosylamino)methylideneamino]imidazole-4-carboxamide + 8.6806e-06 prot_C5DWL4 → 5-[(5-phospho-1-deoxy-D-ribulos-1-ylamino)methylideneamino]-1-(5-phospho-D-ribosyl)imidazole-4-carboxamide  (cytoplasm)
   Genes: C5DWL4_ZYGRC

206. Imidazole-glycerol-3-phosphate synthase (No1)
   5-[(5-phospho-1-deoxy-D-ribulos-1-ylamino)methylideneamino]-1-(5-phospho-D-ribosyl)imidazole-4-carboxamide + L-glutamine + 2.3742e-05 prot_C5E1L8 → AICAR + D-erythro-1-(imidazol-4-yl)glycerol 3-phosphate + H+ + L-glutamate  (cytoplasm)
   Genes: C5E1L8_ZYGRC

207. imidazoleglycerol-phosphate dehydratase (No1)
   D-erythro-1-(imidazol-4-yl)glycerol 3-phosphate + 0.00010753 prot_Q9UVE1 → 3-(imidazol-4-yl)-2-oxopropyl dihydrogen phosphate + H2O  (cytoplasm)
   Genes: HIS7

208. phosphoribosylpyrophosphate amidotransferase (No1)
   H2O + L-glutamine + PRPP + 0.0023148 prot_C5DVJ1 → 5-phosphoribosylamine + diphosphate + L-glutamate  (cytoplasm)
   Genes: C5DVJ1_ZYGRC

209. aldehyde dehydrogenase (isoamyl alcohol, NAD) (arm)
   3-methylbutanal + H+ + NADH → pmet_r_0179  (cytoplasm)
   Genes: ZYRO0C12562g or ZYRO0G03410g or ZYRO0C12562g or C5DYB4_ZYGRC

210. aldehyde dehydrogenase (isoamyl alcohol, NAD) (No1)
   8.0515e-06 prot_C5DTZ6 + pmet_r_0179 → isoamylol + NAD  (cytoplasm)
   Genes: ZYRO0C12562g

211. aldehyde dehydrogenase (isoamyl alcohol, NAD) (No2)
   8.0515e-06 prot_C5DZD3 + pmet_r_0179 → isoamylol + NAD  (cytoplasm)
   Genes: ZYRO0G03410g

212. aldehyde dehydrogenase (isoamyl alcohol, NAD) (No3)
   8.0515e-06 prot_C5DYB4 + pmet_r_0179 → isoamylol + NAD  (cytoplasm)
   Genes: ZYRO0C12562g

213. acetyl-CoA C-acetyltransferase, EC 2.3.1.9
   2 acetyl-CoA → acetoacetyl-CoA + CoA  (cytoplasm)
   Genes: C5DPE5_ZYGRC

214. acetyl-CoA C-acetyltransferase (reversible), EC 2.3.1.9
   acetoacetyl-CoA + CoA → 2 acetyl-CoA  (cytoplasm)
   Genes: C5DPE5_ZYGRC

215. acetyl-CoA carboxylase, reaction, EC 6.3.4.14
   acetyl-CoA + ATP + bicarbonate → ADP + H+ + malonyl-CoA + phosphate  (cytoplasm)
   Genes: C5DXL1_ZYGRC and C5DVR9_ZYGRC

216. malate synthase, EC 2.3.3.9
   acetyl-CoA + glyoxylate + H2O → (S)-malate + CoA + H+  (cytoplasm)
   Genes: C5DSE8_ZYGRC

217. hydroxymethylglutaryl CoA synthase (No1)
   acetoacetyl-CoA + acetyl-CoA + H2O + 0.0041646 prot_C5DP64 → 3-hydroxy-3-methylglutaryl-CoA + CoA + H+  (cytoplasm)
   Genes: C5DP64_ZYGRC

218. hydroxymethylglutaryl CoA reductase (No1)
   3-hydroxy-3-methylglutaryl-CoA + 2 H+ + 2 NADPH + 0.00191571 prot_C5DS84 → (R)-mevalonate + CoA + 2 NADP(+)  (cytoplasm)
   Genes: C5DS84_ZYGRC

219. mevalonate kinase (atp) (No1)
   (R)-mevalonate + ATP + 1.2684e-05 prot_C5DY09 → (R)-5-phosphomevalonic acid + ADP + H+  (cytoplasm)
   Genes: C5DY09_ZYGRC

220. phosphomevalonate kinase (No1)
   (R)-5-phosphomevalonic acid + ATP + 2.7233e-05 prot_C5DPU0 → (R)-5-diphosphomevalonic acid + ADP  (cytoplasm)
   Genes: C5DPU0_ZYGRC

221. mevalonate pyrophoshate decarboxylase (No1)
   (R)-5-diphosphomevalonic acid + ATP + 5.6689e-05 prot_C5DWS8 → ADP + CO2 + isopentenyl diphosphate + phosphate  (cytoplasm)
   Genes: C5DWS8_ZYGRC

222. dimethylallyltranstransferase, EC 2.5.1.1, 2.5.1.10
   isopentenyl diphosphate + prenyl diphosphate(3-) → diphosphate + geranyl diphosphate  (cytoplasm)
   Genes: C5E173_ZYGRC

223. geranyltranstransferase, EC 2.5.1.1, 2.5.1.10
   geranyl diphosphate + isopentenyl diphosphate → farnesyl diphosphate + diphosphate  (cytoplasm)
   Genes: C5E173_ZYGRC

224. farnesyltranstransferase, EC 2.5.1.-, 2.5.1.1, 2.5.1.10, 2.5.1.29
   farnesyl diphosphate + isopentenyl diphosphate → geranylgeranyl diphosphate + diphosphate  (cytoplasm)
   Genes: C5DV58_ZYGRC

225. squalene synthase, EC 2.5.1.21
   2 farnesyl diphosphate + H+ + NADPH → 2 diphosphate + NADP(+) + squalene  (cytoplasm)
   Genes: C5DP71_ZYGRC

226. isopentenyl-diphosphate D-isomerase, EC 5.3.3.2
   isopentenyl diphosphate → prenyl diphosphate(3-)  (cytoplasm)
   Genes: C5DY75_ZYGRC

227. isopentenyl-diphosphate D-isomerase (reversible), EC 5.3.3.2
   prenyl diphosphate(3-) → isopentenyl diphosphate  (cytoplasm)
   Genes: C5DY75_ZYGRC

228. mevalonate kinase (ctp) (No1)
   (R)-mevalonate + CTP + 1.2684e-05 prot_C5DY09 → (R)-5-phosphomevalonic acid + CDP + H+  (cytoplasm)
   Genes: C5DY09_ZYGRC

229. nucleoside diphosphate kinase (No1)
   ATP + CDP + 1.3323e-07 prot_C5DWY9 → ADP + CTP  (cytoplasm)
   Genes: C5DWY9_ZYGRC

230. mevalonate kinase (gtp) (No1)
   (R)-mevalonate + GTP + 1.2684e-05 prot_C5DY09 → (R)-5-phosphomevalonic acid + GDP + H+  (cytoplasm)
   Genes: C5DY09_ZYGRC

231. mevalonate kinase (UTP) (No1)
   (R)-mevalonate + UTP + 1.2684e-05 prot_C5DY09 → (R)-5-phosphomevalonic acid + H+ + UDP  (cytoplasm)
   Genes: C5DY09_ZYGRC

232. acetyl-CoA synthetase (No2)
   pmet_r_0112 + 4.1708e-06 prot_C5DYN3 → acetyl-CoA + AMP + diphosphate  (cytoplasm)
   Genes: C5DYN3_ZYGRC

233. 4-hydroxy-L-threonine synthase, EC 4.2.3.1
   4-(phosphonooxy)-L-threonine + H2O → 4-hydroxy-L-threonine + phosphate  (cytoplasm)
   Genes: C5DVQ5_ZYGRC

234. acetyl-CoA C-acyltransferase (palmitoyl-CoA), EC 2.3.1.16
   3-oxooctadecanoyl-CoA + CoA → acetyl-CoA + palmitoyl-CoA  (peroxisome)
   Genes: C5DSG5_ZYGRC

235. citrate synthase, peroxisomal, EC 2.3.3.16
   acetyl-CoA + H2O + oxaloacetate → citrate + CoA + H+  (peroxisome)
   Genes: C5E4A5_ZYGRC

236. malate synthase, EC 2.3.3.9
   acetyl-CoA + glyoxylate + H2O → (S)-malate + CoA + H+  (peroxisome)
   Genes: C5DSE8_ZYGRC

237. malate dehydrogenase, peroxisomal, EC 1.1.1.37
   (S)-malate + NAD → H+ + NADH + oxaloacetate  (peroxisome)
   Genes: C5DQ43_ZYGRC

238. malate dehydrogenase, peroxisomal (reversible), EC 1.1.1.37
   H+ + NADH + oxaloacetate → (S)-malate + NAD  (peroxisome)
   Genes: C5DQ43_ZYGRC

239. aspartate transaminase (reversible) (No1)
   L-glutamate [peroxisome] + oxaloacetate [peroxisome] + 4.8393e-07 prot_C5DRL3 [cytoplasm] → 2-oxoglutarate [peroxisome] + L-aspartate [peroxisome]
   Genes: C5DRL3_ZYGRC

240. aspartate transaminase (No1)
   2-oxoglutarate [peroxisome] + L-aspartate [peroxisome] + 8.6266e-07 prot_C5DRL3 [cytoplasm] → L-glutamate [peroxisome] + oxaloacetate [peroxisome]
   Genes: C5DRL3_ZYGRC

241. tyrosine transaminase (No1)
   3-(4-hydroxyphenyl)pyruvate [peroxisome] + L-glutamate [peroxisome] + 1.9841e-05 prot_C5DRL3 [cytoplasm] → 2-oxoglutarate [peroxisome] + L-tyrosine [peroxisome]
   Genes: C5DRL3_ZYGRC

242. L-erythro-4-hydroxyglutamate:2-oxoglutarate aminotransferase (No1)
   2-oxoglutarate [peroxisome] + erythro-4-hydroxy-L-glutamic acid [peroxisome] + 8.6266e-07 prot_C5DRL3 [cytoplasm] → 4-hydroxy-2-oxoglutarate [peroxisome] + L-glutamate [peroxisome]
   Genes: C5DRL3_ZYGRC

243. acyl-CoA oxidase (hexadecanoyl-CoA), EC 1.3.3.6
   oxygen + palmitoyl-CoA → hexadec-2-enoyl-CoA + hydrogen peroxide  (peroxisome)
   Genes: C5E4S2_ZYGRC

244. peroxisomal acyl-CoA thioesterase, EC 3.1.2.2
   H2O + palmitoyl-CoA → CoA + H+ + palmitate  (peroxisome)
   Genes: C5E0C2_ZYGRC or ZYRO0F13552g

245. acetyl-CoA C-acyltransferase (tetracosanoyl-CoA), EC 2.3.1.16
   3-oxohexacosanoyl-CoA + CoA → acetyl-CoA + tetracosanoyl-CoA  (peroxisome)
   Genes: C5DSG5_ZYGRC

246. acyl-CoA oxidase (tetracosanoyl-CoA), EC 1.3.3.6
   oxygen + tetracosanoyl-CoA → hydrogen peroxide + trans-tetracos-2-enoyl-CoA  (peroxisome)
   Genes: C5E4S2_ZYGRC

247. acetyl-CoA C-acyltransferase (myristoyl-CoA), EC 2.3.1.16
   3-oxopalmitoyl-CoA + CoA → acetyl-CoA + myristoyl-CoA  (peroxisome)
   Genes: C5DSG5_ZYGRC

248. acyl-CoA oxidase (tetradecanoyl-CoA), EC 1.3.3.6
   myristoyl-CoA + oxygen → hydrogen peroxide + trans-tetradec-2-enoyl-CoA  (peroxisome)
   Genes: C5E4S2_ZYGRC

249. peroxisomal acyl-CoA thioesterase, EC 3.1.2.2
   H2O + myristoyl-CoA → CoA + H+ + myristate  (peroxisome)
   Genes: C5E0C2_ZYGRC or ZYRO0F13552g

250. acetyl-CoA C-acyltransferase (lauroyl-CoA), EC 2.3.1.16
   3-oxotetradecanoyl-CoA + CoA → acetyl-CoA + lauroyl-CoA  (peroxisome)
   Genes: C5DSG5_ZYGRC

251. acyl-CoA oxidase (dodecanoyl-CoA), EC 1.3.3.6
   lauroyl-CoA + oxygen → hydrogen peroxide + trans-dodec-2-enoyl-CoA  (peroxisome)
   Genes: C5E4S2_ZYGRC

252. peroxisomal acyl-CoA thioesterase, EC 3.1.2.2
   H2O + lauroyl-CoA → CoA + H+ + laurate  (peroxisome)
   Genes: C5E0C2_ZYGRC or ZYRO0F13552g

253. acetyl-CoA C-acyltransferase (octanoyl-CoA), EC 2.3.1.16
   3-oxodecanoyl-CoA + CoA → acetyl-CoA + octanoyl-CoA  (peroxisome)
   Genes: C5DSG5_ZYGRC

254. peroxisomal acyl-CoA thioesterase, EC 3.1.2.2
   H2O + octanoyl-CoA → CoA + H+ + octanoate  (peroxisome)
   Genes: C5E0C2_ZYGRC or ZYRO0F13552g

255. acyl-CoA oxidase (octanoyl-CoA), EC 1.3.3.6
   octanoyl-CoA + oxygen → hydrogen peroxide + trans-oct-2-enoyl-CoA  (peroxisome)
   Genes: C5E4S2_ZYGRC

256. acetyl-CoA C-acyltransferase (decanoyl-CoA), EC 2.3.1.16
   3-oxolauroyl-CoA + CoA → acetyl-CoA + decanoyl-CoA  (peroxisome)
   Genes: C5DSG5_ZYGRC

257. acyl-CoA oxidase (decanoyl-CoA), EC 1.3.3.6
   decanoyl-CoA + oxygen → hydrogen peroxide + trans-dec-2-enoyl-CoA  (peroxisome)
   Genes: C5E4S2_ZYGRC

258. peroxisomal acyl-CoA thioesterase, EC 3.1.2.2
   decanoyl-CoA + H2O → CoA + decanoate + H+  (peroxisome)
   Genes: C5E0C2_ZYGRC or ZYRO0F13552g

259. acyl-CoA oxidase (hexacosanoyl-CoA), EC 1.3.3.6
   hexacosanoyl-CoA + oxygen → hydrogen peroxide + trans-hexacos-2-enoyl-CoA  (peroxisome)
   Genes: C5E4S2_ZYGRC

260. adenosine monophosphate deaminase, EC 3.5.4.6
   AMP + H+ + H2O → ammonium + IMP  (cytoplasm)
   Genes: C5DWD1_ZYGRC

261. mitochondrial alcohol dehydrogenase, EC 1.1.1.1
   acetaldehyde + H+ + NADH → ethanol + NAD  (mitochondrion)
   Genes: ZYRO0C12562g or ZYRO0G03410g or ZYRO0C12562g

262. aldehyde dehydrogenase (2-methylbutanol, NAD), EC 1.1.1.1
   2-methylbutanal + H+ + NADH → 2-methylbutanol + NAD  (mitochondrion)
   Genes: ZYRO0C12562g or ZYRO0G03410g or ZYRO0C12562g

263. aldehyde dehydrogenase (2-phenylethanol, NAD), EC 1.1.1.1
   H+ + NADH + phenylacetaldehyde → 2-phenylethanol + NAD  (mitochondrion)
   Genes: ZYRO0C12562g or ZYRO0G03410g or ZYRO0C12562g

264. aldehyde dehydrogenase (2-phenylethanol, NADP), EC 1.1.1.2
   H+ + NADPH + phenylacetaldehyde → 2-phenylethanol + NADP(+)  (cytoplasm)
   Genes: ZYRO0G10318g

265. aldehyde dehydrogenase (3-aminopropanal, NAD), EC 1.2.1.3
   3-aminopropanal + H2O + NAD → beta-alanine + 2 H+ + NADH  (cytoplasm)
   Genes: ZYRO0A07216g or C5DPZ0_ZYGRC

266. aldehyde dehydrogenase (acetylaldehyde, NAD), EC 1.2.1.5
   acetaldehyde + H2O + NAD → acetate + 2 H+ + NADH  (mitochondrion)
   Genes: C5DSI8_ZYGRC or C5DTH7_ZYGRC

267. acetyl-CoA synthetase (arm)
   acetate + ATP + CoA → pmet_r_0113  (mitochondrion)
   Genes: C5DSJ7_ZYGRC or C5DYN3_ZYGRC

268. acetyl-CoA synthetase (No1)
   4.1708e-06 prot_C5DSJ7 [cytoplasm] + pmet_r_0113 [mitochondrion] → acetyl-CoA [mitochondrion] + AMP [mitochondrion] + diphosphate [mitochondrion]
   Genes: C5DSJ7_ZYGRC

269. 2-isopropylmalate synthase, EC 2.3.3.13
   3-methyl-2-oxobutanoate + acetyl-CoA + H2O → 2-isopropylmalate + CoA + H+  (mitochondrion)
   Genes: C5DRM6_ZYGRC or ZYRO0C05324g

270. acetyl-CoA C-acetyltransferase, EC 2.3.1.9
   2 acetyl-CoA → acetoacetyl-CoA + CoA  (mitochondrion)
   Genes: C5DPE5_ZYGRC

271. acetyl-CoA C-acetyltransferase (reversible), EC 2.3.1.9
   acetoacetyl-CoA + CoA → 2 acetyl-CoA  (mitochondrion)
   Genes: C5DPE5_ZYGRC

272. acetyl-Coa carboxylase, EC 6.3.4.14, 6.4.1.2
   acetyl-CoA + ATP + bicarbonate → ADP + H+ + malonyl-CoA + phosphate  (mitochondrion)
   Genes: C5DVR9_ZYGRC

273. citrate synthase, EC 2.3.3.1
   acetyl-CoA + H2O + oxaloacetate → citrate + CoA + H+  (mitochondrion)
   Genes: C5E4A5_ZYGRC or C5DXE7_ZYGRC

274. citrate to cis-aconitate(3-) (arm)
   citrate → pmet_r_0302  (mitochondrion)
   Genes: C5DUM4_ZYGRC or C5E1M3_ZYGRC

275. citrate to cis-aconitate(3-) (No1)
   1.382e-10 prot_C5DUM4 [cytoplasm] + pmet_r_0302 [mitochondrion] → cis-aconitate [mitochondrion] + H2O [mitochondrion]
   Genes: C5DUM4_ZYGRC

276. cis-aconitate(3-) to isocitrate (arm)
   cis-aconitate + H2O → pmet_r_0280  (mitochondrion)
   Genes: C5DUM4_ZYGRC or C5E1M3_ZYGRC

277. cis-aconitate(3-) to isocitrate (No1)
   pmet_r_0280 [mitochondrion] + 1.382e-10 prot_C5DUM4 [cytoplasm] → isocitrate [mitochondrion]
   Genes: C5DUM4_ZYGRC

278. isocitrate dehydrogenase (NAD+), EC 1.1.1.41
   isocitrate + NAD → 2-oxoglutarate + CO2 + NADH  (mitochondrion)
   Genes: C5DV03_ZYGRC and C5DW19_ZYGRC

279. isoleucine transaminase (No1)
   2-oxoglutarate [mitochondrion] + L-isoleucine [mitochondrion] + 2.584e-07 prot_C5E1Q1 [cytoplasm] → (S)-3-methyl-2-oxopentanoate [mitochondrion] + L-glutamate [mitochondrion]
   Genes: C5E1Q1_ZYGRC

280. isoleucine transaminase (reversible) (No1)
   (S)-3-methyl-2-oxopentanoate [mitochondrion] + L-glutamate [mitochondrion] + 2.584e-07 prot_C5E1Q1 [cytoplasm] → 2-oxoglutarate [mitochondrion] + L-isoleucine [mitochondrion]
   Genes: C5E1Q1_ZYGRC

281. L-erythro-4-hydroxyglutamate:2-oxoglutarate aminotransferase (No1)
   2-oxoglutarate [mitochondrion] + erythro-4-hydroxy-L-glutamic acid [mitochondrion] + 8.6266e-07 prot_C5DZC7 [cytoplasm] → 4-hydroxy-2-oxoglutarate [mitochondrion] + L-glutamate [mitochondrion]
   Genes: C5DZC7_ZYGRC

282. acteylornithine transaminase, EC 2.6.1.11
   2-acetamido-5-oxopentanoate + L-glutamate → 2-oxoglutarate + N(2)-acetyl-L-ornithine  (mitochondrion)
   Genes: C5DSV7_ZYGRC

283. leucine transaminase (No1)
   2-oxoglutarate [mitochondrion] + L-leucine [mitochondrion] + 3.0933e-07 prot_C5E1Q1 [cytoplasm] → 4-methyl-2-oxopentanoate [mitochondrion] + L-glutamate [mitochondrion]
   Genes: C5E1Q1_ZYGRC

284. leucine transaminase (reversible) (No1)
   4-methyl-2-oxopentanoate [mitochondrion] + L-glutamate [mitochondrion] + 2.584e-07 prot_C5E1Q1 [cytoplasm] → 2-oxoglutarate [mitochondrion] + L-leucine [mitochondrion]
   Genes: C5E1Q1_ZYGRC

285. oxoglutarate dehydrogenase (lipoamide) (No1)
   2-oxoglutarate [mitochondrion] + H+ [mitochondrion] + lipoamide [mitochondrion] + 4.2801e-07 prot_C5DXA8 [cytoplasm] + 4.2801e-07 prot_C5DP90 [cytoplasm] + 4.2801e-07 prot_C5DY60 [cytoplasm] → CO2 [mitochondrion] + S(8)-succinyldihydrolipoamide [mitochondrion]
   Genes: C5DY60_ZYGRC and C5DXA8_ZYGRC and C5DP90_ZYGRC

286. oxoglutarate dehydrogenase (dihydrolipoamide S-succinyltransferase) (No1)
   CoA [mitochondrion] + S(8)-succinyldihydrolipoamide [mitochondrion] + 3.0899e-07 prot_C5DXA8 [cytoplasm] + 3.0899e-07 prot_C5DP90 [cytoplasm] + 3.0899e-07 prot_C5DY60 [cytoplasm] → dihydrolipoamide [mitochondrion] + succinyl-CoA [mitochondrion]
   Genes: C5DY60_ZYGRC and C5DXA8_ZYGRC and C5DP90_ZYGRC

287. glycine-cleavage complex (lipoamide) (arm)
   dihydrolipoamide + NAD → pmet_r_0505  (mitochondrion)
   Genes: (C5DSK7_ZYGRC and C5DPI0_ZYGRC and C5DXA8_ZYGRC and C5E4R6_ZYGRC) or (C5DY60_ZYGRC and C5DXA8_ZYGRC and C5DP90_ZYGRC)

288. glycine-cleavage complex (lipoamide) (No1)
   3.0899e-07 prot_C5DPI0 [cytoplasm] + 3.0899e-07 prot_C5DSK7 [cytoplasm] + 3.0899e-07 prot_C5DXA8 [cytoplasm] + 3.0899e-07 prot_C5E4R6 [cytoplasm] + pmet_r_0505 [mitochondrion] → H+ [mitochondrion] + lipoamide [mitochondrion] + NADH [mitochondrion]
   Genes: C5DSK7_ZYGRC and C5DPI0_ZYGRC and C5DXA8_ZYGRC and C5E4R6_ZYGRC

289. glycine-cleavage complex (lipoamide) (No1)
   H+ [mitochondrion] + L-glycine [mitochondrion] + lipoamide [mitochondrion] + 4.2801e-07 prot_C5DPI0 [cytoplasm] + 4.2801e-07 prot_C5DSK7 [cytoplasm] + 4.2801e-07 prot_C5DXA8 [cytoplasm] + 4.2801e-07 prot_C5E4R6 [cytoplasm] → CO2 [mitochondrion] + S(8)-aminomethyldihydrolipoamide [mitochondrion]
   Genes: C5DSK7_ZYGRC and C5DPI0_ZYGRC and C5DXA8_ZYGRC and C5E4R6_ZYGRC

290. glycine-cleavage system (lipoamide) (No1)
   S(8)-aminomethyldihydrolipoamide [mitochondrion] + THF [mitochondrion] + 3.0899e-07 prot_C5DPI0 [cytoplasm] + 3.0899e-07 prot_C5DSK7 [cytoplasm] + 3.0899e-07 prot_C5DXA8 [cytoplasm] + 3.0899e-07 prot_C5E4R6 [cytoplasm] → 5,10-methylenetetrahydrofolate [mitochondrion] + ammonium [mitochondrion] + dihydrolipoamide [mitochondrion]
   Genes: C5DSK7_ZYGRC and C5DPI0_ZYGRC and C5DXA8_ZYGRC and C5E4R6_ZYGRC

291. glycine hydroxymethyltransferase (reversible) (arm)
   5,10-methylenetetrahydrofolate + H2O + L-glycine → pmet_r_0503_REV  (mitochondrion)
   Genes: C5DRK3_ZYGRC or C5DX90_ZYGRC

292. glycine hydroxymethyltransferase (reversible) (No1)
   1.7581e-05 prot_C5DRK3 [cytoplasm] + pmet_r_0503_REV [mitochondrion] → L-serine [mitochondrion] + THF [mitochondrion]
   Genes: C5DRK3_ZYGRC

293. glycine hydroxymethyltransferase (arm)
   L-serine + THF → pmet_r_0503  (mitochondrion)
   Genes: C5DRK3_ZYGRC or C5DX90_ZYGRC

294. glycine hydroxymethyltransferase (No1)
   1.8519e-05 prot_C5DRK3 [cytoplasm] + pmet_r_0503 [mitochondrion] → 5,10-methylenetetrahydrofolate [mitochondrion] + H2O [mitochondrion] + L-glycine [mitochondrion]
   Genes: C5DRK3_ZYGRC

295. 5-aminolevulinate synthase (No1)
   H+ [mitochondrion] + L-glycine [mitochondrion] + succinyl-CoA [mitochondrion] + 0.00042215 prot_C5DQA9 [cytoplasm] → 5-aminolevulinate [mitochondrion] + CO2 [mitochondrion] + CoA [mitochondrion]
   Genes: C5DQA9_ZYGRC

296. glycine cleavage system (No1)
   L-glycine [mitochondrion] + NAD [mitochondrion] + THF [mitochondrion] + 3.0899e-07 prot_C5DPI0 [cytoplasm] + 3.0899e-07 prot_C5DSK7 [cytoplasm] + 3.0899e-07 prot_C5DXA8 [cytoplasm] + 3.0899e-07 prot_C5E4R6 [cytoplasm] → 5,10-methylenetetrahydrofolate [mitochondrion] + ammonium [mitochondrion] + CO2 [mitochondrion] + NADH [mitochondrion]
   Genes: C5DSK7_ZYGRC and C5DPI0_ZYGRC and C5DXA8_ZYGRC and C5E4R6_ZYGRC

297. glycine-cleavage complex (lipoylprotein) (No1)
   H+ [mitochondrion] + L-glycine [mitochondrion] + lipoylprotein [mitochondrion] + 3.0899e-07 prot_C5DPI0 [cytoplasm] + 3.0899e-07 prot_C5DSK7 [cytoplasm] + 3.0899e-07 prot_C5DXA8 [cytoplasm] + 3.0899e-07 prot_C5E4R6 [cytoplasm] → CO2 [mitochondrion] + S(8)-aminomethyldihydrolipoylprotein [mitochondrion]
   Genes: C5DSK7_ZYGRC and C5DPI0_ZYGRC and C5DXA8_ZYGRC and C5E4R6_ZYGRC

298. glycine-cleavage complex (lipoylprotein) (No1)
   S(8)-aminomethyldihydrolipoylprotein [mitochondrion] + THF [mitochondrion] + 3.0899e-07 prot_C5DPI0 [cytoplasm] + 3.0899e-07 prot_C5DSK7 [cytoplasm] + 3.0899e-07 prot_C5DXA8 [cytoplasm] + 3.0899e-07 prot_C5E4R6 [cytoplasm] → 5,10-methylenetetrahydrofolate [mitochondrion] + ammonium [mitochondrion] + dihydrolipoylprotein [mitochondrion]
   Genes: C5DSK7_ZYGRC and C5DPI0_ZYGRC and C5DXA8_ZYGRC and C5E4R6_ZYGRC

299. glycine-cleavage complex (lipoylprotein) (No1)
   dihydrolipoylprotein [mitochondrion] + NAD [mitochondrion] + 3.0899e-07 prot_C5DPI0 [cytoplasm] + 3.0899e-07 prot_C5DSK7 [cytoplasm] + 3.0899e-07 prot_C5DXA8 [cytoplasm] + 3.0899e-07 prot_C5E4R6 [cytoplasm] → H+ [mitochondrion] + lipoylprotein [mitochondrion] + NADH [mitochondrion]
   Genes: C5DSK7_ZYGRC and C5DPI0_ZYGRC and C5DXA8_ZYGRC and C5E4R6_ZYGRC

300. glycine hydroxymethyltransferase (No2)
   1.8519e-05 prot_C5DX90 [cytoplasm] + pmet_r_0503 [mitochondrion] → 5,10-methylenetetrahydrofolate [mitochondrion] + H2O [mitochondrion] + L-glycine [mitochondrion]
   Genes: C5DX90_ZYGRC

301. glycine hydroxymethyltransferase (reversible) (No2)
   1.7581e-05 prot_C5DX90 [cytoplasm] + pmet_r_0503_REV [mitochondrion] → L-serine [mitochondrion] + THF [mitochondrion]
   Genes: C5DX90_ZYGRC

302. glycine-cleavage complex (lipoamide) (No2)
   3.0899e-07 prot_C5DXA8 [cytoplasm] + pmet_r_0505 [mitochondrion] + 3.0899e-07 prot_C5DP90 [cytoplasm] + 3.0899e-07 prot_C5DY60 [cytoplasm] → H+ [mitochondrion] + lipoamide [mitochondrion] + NADH [mitochondrion]
   Genes: C5DY60_ZYGRC and C5DXA8_ZYGRC and C5DP90_ZYGRC

303. succinate-CoA ligase (ADP-forming) (No1)
   ADP [mitochondrion] + phosphate [mitochondrion] + succinyl-CoA [mitochondrion] + 1.382e-06 prot_C5DW24 [cytoplasm] + 1.382e-06 prot_C5DYJ8 [cytoplasm] → ATP [mitochondrion] + CoA [mitochondrion] + succinate [mitochondrion]
   Genes: C5DYJ8_ZYGRC and C5DW24_ZYGRC

304. succinate dehydrogenase (ubiquinone-6) (No1)
   succinate [mitochondrion] + ubiquinone-6 [mitochondrion] + 1.6633e-06 prot_C5DSX9 [cytoplasm] + 1.6633e-06 prot_C5DTR7 [cytoplasm] + 1.6633e-06 prot_C5DZW6 [cytoplasm] + 1.6633e-06 prot_C5E1E5 [cytoplasm] → fumarate [mitochondrion] + ubiquinol-6 [mitochondrion]
   Genes: ZYRO0C03828g and C5DTR7_ZYGRC and C5E1E5_ZYGRC and C5DZW6_ZYGRC

305. fumarase, EC 4.2.1.2
   fumarate + H2O → (S)-malate  (mitochondrion)
   Genes: C5DTE8_ZYGRC

306. fumarase (reversible), EC 4.2.1.2
   (S)-malate → fumarate + H2O  (mitochondrion)
   Genes: C5DTE8_ZYGRC

307. succinate dehydrogenase (ubiquinone-6) (reversible) (No1)
   fumarate [mitochondrion] + ubiquinol-6 [mitochondrion] + 4.6296e-06 prot_C5DSX9 [cytoplasm] + 4.6296e-06 prot_C5DTR7 [cytoplasm] + 4.6296e-06 prot_C5DZW6 [cytoplasm] + 4.6296e-06 prot_C5E1E5 [cytoplasm] → succinate [mitochondrion] + ubiquinone-6 [mitochondrion]
   Genes: ZYRO0C03828g and C5DTR7_ZYGRC and C5E1E5_ZYGRC and C5DZW6_ZYGRC

308. malate dehydrogenase (No1)
   (S)-malate [mitochondrion] + NAD [mitochondrion] + 1.5432e-05 prot_C5E3W9 [cytoplasm] → H+ [mitochondrion] + NADH [mitochondrion] + oxaloacetate [mitochondrion]
   Genes: C5E3W9_ZYGRC

309. 2-methylcitrate synthase, EC 2.3.3.1
   H2O + oxaloacetate + propionyl-CoA → 2-methylcitrate + CoA + H+  (mitochondrion)
   Genes: C5DXE7_ZYGRC

310. aspartate transaminase (No1)
   L-glutamate [mitochondrion] + oxaloacetate [mitochondrion] + 4.8393e-07 prot_C5DZC7 [cytoplasm] → 2-oxoglutarate [mitochondrion] + L-aspartate [mitochondrion]
   Genes: C5DZC7_ZYGRC

311. valine transaminase, mitochondiral (No1)
   2-oxoglutarate [mitochondrion] + L-valine [mitochondrion] + 2.2474e-07 prot_C5E1Q1 [cytoplasm] → 3-methyl-2-oxobutanoate [mitochondrion] + L-glutamate [mitochondrion]
   Genes: C5E1Q1_ZYGRC

312. valine transaminase, mitochondiral (reversible) (No1)
   3-methyl-2-oxobutanoate [mitochondrion] + L-glutamate [mitochondrion] + 2.584e-07 prot_C5E1Q1 [cytoplasm] → 2-oxoglutarate [mitochondrion] + L-valine [mitochondrion]
   Genes: C5E1Q1_ZYGRC

313. glutamyl-tRNA synthetase, EC 6.1.1.17
   ATP + L-glutamate + tRNA(Glu) → AMP + diphosphate + Glu-tRNA(Glu)  (mitochondrion)
   Genes: C5DVD5_ZYGRC

314. N-acteylglutamate synthase (No1)
   acetyl-CoA [mitochondrion] + L-glutamate [mitochondrion] + 1.1273e-06 prot_C5E1I0 [cytoplasm] → CoA [mitochondrion] + H+ [mitochondrion] + N-acetyl-L-glutamate [mitochondrion]
   Genes: C5E1I0_ZYGRC

315. acetylglutamate kinase, EC 1.2.1.38, 2.7.2.8
   ATP + N-acetyl-L-glutamate → ADP + N-acetyl-L-gamma-glutamyl phosphate  (mitochondrion)
   Genes: C5DTG7_ZYGRC

316. N-acetyl-g-glutamyl-phosphate reductase, EC 1.2.1.38, 2.7.2.8
   H+ + N-acetyl-L-gamma-glutamyl phosphate + NADPH → 2-acetamido-5-oxopentanoate + NADP(+) + phosphate  (mitochondrion)
   Genes: C5DTG7_ZYGRC

317. aldehyde dehydrogenase (acetylaldehyde, NADP), EC 1.2.1.5
   acetaldehyde + H2O + NADP(+) → acetate + 2 H+ + NADPH  (mitochondrion)
   Genes: C5DSI8_ZYGRC or C5DTH7_ZYGRC

318. aldehyde dehydrogenase (indole-3-acetaldehyde, NADP), EC 1.2.1.5
   H2O + indol-3-ylacetaldehyde + NADP(+) → 2 H+ + indole-3-acetate + NADPH  (mitochondrion)
   Genes: C5DSI8_ZYGRC or C5DTH7_ZYGRC

319. isocitrate dehydrogenase (arm)
   isocitrate + NADP(+) → pmet_r_2131  (mitochondrion)
   Genes: ZYRO0E05016g or C5DRZ2_ZYGRC

320. isocitrate dehydrogenase (No1)
   4.7646e-06 prot_C5E4D4 [cytoplasm] + pmet_r_2131 [mitochondrion] → 2-oxoglutarate [mitochondrion] + CO2 [mitochondrion] + NADPH [mitochondrion]
   Genes: ZYRO0E05016g

321. isocitrate dehydrogenase (No2)
   4.7646e-06 prot_C5DRZ2 [cytoplasm] + pmet_r_2131 [mitochondrion] → 2-oxoglutarate [mitochondrion] + CO2 [mitochondrion] + NADPH [mitochondrion]
   Genes: C5DRZ2_ZYGRC

322. N-acteylglutamate synthase (reversible) (No1)
   CoA [mitochondrion] + H+ [mitochondrion] + N-acetyl-L-glutamate [mitochondrion] + 1.1273e-06 prot_C5E1I0 [cytoplasm] → acetyl-CoA [mitochondrion] + L-glutamate [mitochondrion]
   Genes: C5E1I0_ZYGRC

323. hydroxymethylglutaryl CoA synthase (No1)
   acetoacetyl-CoA [mitochondrion] + acetyl-CoA [mitochondrion] + H2O [mitochondrion] + 0.0041646 prot_C5DP64 [cytoplasm] → 3-hydroxy-3-methylglutaryl-CoA [mitochondrion] + CoA [mitochondrion] + H+ [mitochondrion]
   Genes: C5DP64_ZYGRC

324. malate dehydrogenase (reversible) (No1)
   H+ [mitochondrion] + NADH [mitochondrion] + oxaloacetate [mitochondrion] + 6.101e-08 prot_C5E3W9 [cytoplasm] → (S)-malate [mitochondrion] + NAD [mitochondrion]
   Genes: C5E3W9_ZYGRC

325. cis-aconitate(3-) to isocitrate (reversible) (arm)
   isocitrate → pmet_r_0280_REV  (mitochondrion)
   Genes: C5DUM4_ZYGRC or C5E1M3_ZYGRC

326. cis-aconitate(3-) to isocitrate (reversible) (No1)
   1.382e-10 prot_C5DUM4 [cytoplasm] + pmet_r_0280_REV [mitochondrion] → cis-aconitate [mitochondrion] + H2O [mitochondrion]
   Genes: C5DUM4_ZYGRC

327. citrate to cis-aconitate(3-) (reversible) (arm)
   cis-aconitate + H2O → pmet_r_0302_REV  (mitochondrion)
   Genes: C5DUM4_ZYGRC or C5E1M3_ZYGRC

328. citrate to cis-aconitate(3-) (reversible) (No1)
   1.382e-10 prot_C5DUM4 [cytoplasm] + pmet_r_0302_REV [mitochondrion] → citrate [mitochondrion]
   Genes: C5DUM4_ZYGRC

329. citrate to cis-aconitate(3-) (reversible) (No2)
   1.382e-10 prot_C5E1M3 [cytoplasm] + pmet_r_0302_REV [mitochondrion] → citrate [mitochondrion]
   Genes: C5E1M3_ZYGRC

330. cis-aconitate(3-) to isocitrate (reversible) (No2)
   1.382e-10 prot_C5E1M3 [cytoplasm] + pmet_r_0280_REV [mitochondrion] → cis-aconitate [mitochondrion] + H2O [mitochondrion]
   Genes: C5E1M3_ZYGRC

331. cis-aconitate(3-) to isocitrate (No2)
   pmet_r_0280 [mitochondrion] + 1.382e-10 prot_C5E1M3 [cytoplasm] → isocitrate [mitochondrion]
   Genes: C5E1M3_ZYGRC

332. citrate to cis-aconitate(3-) (No2)
   1.382e-10 prot_C5E1M3 [cytoplasm] + pmet_r_0302 [mitochondrion] → cis-aconitate [mitochondrion] + H2O [mitochondrion]
   Genes: C5E1M3_ZYGRC

333. acetyl-CoA synthetase (No2)
   4.1708e-06 prot_C5DYN3 [cytoplasm] + pmet_r_0113 [mitochondrion] → acetyl-CoA [mitochondrion] + AMP [mitochondrion] + diphosphate [mitochondrion]
   Genes: C5DYN3_ZYGRC

334. aldehyde dehydrogenase (indole-3-acetaldehyde, NAD), EC 1.2.1.5
   H2O + indol-3-ylacetaldehyde + NAD → 2 H+ + indole-3-acetate + NADH  (mitochondrion)
   Genes: C5DSI8_ZYGRC or C5DTH7_ZYGRC

335. aldehyde dehydrogenase (isoamyl alcohol, NAD), EC 1.1.1.1
   3-methylbutanal + H+ + NADH → isoamylol + NAD  (mitochondrion)
   Genes: ZYRO0C12562g or ZYRO0G03410g or ZYRO0C12562g

336. aldehyde dehydrogenase (isobutyl alcohol, NAD), EC 1.1.1.1
   H+ + isobutyraldehyde + NADH → isobutanol + NAD  (mitochondrion)
   Genes: ZYRO0C12562g or ZYRO0G03410g or ZYRO0C12562g

337. aldehyde dehydrogenase (phenylacetaldehyde, NAD), EC 1.2.1.3
   H2O + NAD + phenylacetaldehyde → 2 H+ + NADH + phenylacetic acid  (cytoplasm)
   Genes: ZYRO0A07216g or C5DPZ0_ZYGRC

338. aldehyde dehydrogenase (tryptophol, NAD), EC 1.1.1.1
   H+ + indol-3-ylacetaldehyde + NADH → NAD + tryptophol  (mitochondrion)
   Genes: ZYRO0C12562g or ZYRO0G03410g or ZYRO0C12562g

339. Aminobutyraldehyde dehydrogenase, EC 1.2.1.5
   4-aminobutanal + H2O + NAD → gamma-aminobutyrate + 2 H+ + NADH  (mitochondrion)
   Genes: C5DSI8_ZYGRC or C5DTH7_ZYGRC

340. C-5 sterol desaturase, EC 1.14.19.20
   episterol + H+ + NADPH + oxygen → ergosta-5,7,24(28)-trien-3beta-ol + 2 H2O + NADP(+)  (cytoplasm)
   Genes: C5DX93_ZYGRC

341. cysteine synthase, EC 2.5.1.47, 2.5.1.49
   hydrogen sulfide + O-acetyl-L-serine → acetate + H+ + L-cysteine  (cytoplasm)
   Genes: C5E1M5_ZYGRC

342. cystathionine gamma-synthase, EC 2.5.1.48
   L-cysteine + O-acetyl-L-homoserine → acetate + H+ + L-cystathionine  (cytoplasm)
   Genes: C5DRG8_ZYGRC

343. cystathionine b-lyase, EC 4.4.1.8
   H2O + L-cystathionine → ammonium + L-homocysteine + pyruvate  (cytoplasm)
   Genes: ZYRO0G19184g

344. 5-methyltetrahydropteroyltriglutamate-homocysteine S-methyltransferase, EC 2.1.1.14
   5-methyltetrahydropteroyltri-L-glutamic acid + L-homocysteine → L-methionine + tetrahydropteroyltri-L-glutamic acid  (cytoplasm)
   Genes: C5DQU3_ZYGRC

345. methionine adenosyltransferase (No1)
   ATP + H2O + L-methionine + 3.1458 prot_C5DZ08 → diphosphate + phosphate + S-adenosyl-L-methionine  (cytoplasm)
   Genes: C5DZ08_ZYGRC

346. uroporphyrinogen methyltransferase, EC 2.1.1.107
   2 S-adenosyl-L-methionine + uroporphyrinogen III → H+ + precorrin-2 + 2 S-adenosyl-L-homocysteine  (cytoplasm)
   Genes: ZYRO0B15796g

347. sirohydrochlorin dehydrogenase, EC 1.3.1.76, 4.99.1.4
   NAD + precorrin-2 → H+ + NADH + sirohydrochlorin  (cytoplasm)
   Genes: C5DT33_ZYGRC

348. sirohydrochlorin ferrochetalase, EC 1.3.1.76, 4.99.1.4
   iron(2+) + sirohydrochlorin → 3 H+ + siroheme  (cytoplasm)
   Genes: C5DT33_ZYGRC

349. S-adenosyl-methionine delta-24-sterol-c-methyltransferase (No1)
   S-adenosyl-L-methionine + zymosterol + 0.025253 prot_C5DW78 → fecosterol + H+ + S-adenosyl-L-homocysteine  (cytoplasm)
   Genes: C5DW78_ZYGRC

350. methionine synthase, EC 2.1.1.14
   5-methyltetrahydrofolate + L-homocysteine → H+ + L-methionine + THF  (cytoplasm)
   Genes: C5DQU3_ZYGRC

351. FMN adenylyltransferase, EC 2.7.7.2
   ATP + FMN + H+ → diphosphate + FAD  (cytoplasm)
   Genes: C5DR37_ZYGRC

352. glucan 1,4-alpha-glucosidase, EC 2.4.1.25, 3.2.1.33
   glycogen + H2O → D-glucose  (cytoplasm)
   Genes: C5DUS3_ZYGRC

353. hexokinase (D-glucose:ATP) (arm)
   ATP + D-glucose → pmet_r_0534  (cytoplasm)
   Genes: C5DS77_ZYGRC or ZYRO0F17864g or C5E4Z1_ZYGRC

354. hexokinase (D-glucose:ATP) (No1)
   4.9781e-06 prot_C5DS77 + pmet_r_0534 → ADP + D-glucose 6-phosphate + H+  (cytoplasm)
   Genes: C5DS77_ZYGRC

355. hexokinase (D-glucose:ATP) (No2)
   pmet_r_0534 + 4.9781e-06 prot_C5DZ34 → ADP + D-glucose 6-phosphate + H+  (cytoplasm)
   Genes: ZYRO0F17864g

356. hexokinase (D-glucose:ATP) (No3)
   4.9781e-06 prot_C5E4Z1 + pmet_r_0534 → ADP + D-glucose 6-phosphate + H+  (cytoplasm)
   Genes: C5E4Z1_ZYGRC

357. glutamate-5-semialdehyde dehydrogenase, EC 1.2.1.41
   H+ + L-gamma-glutamyl phosphate + NADPH → L-glutamic 5-semialdehyde + NADP(+) + phosphate  (cytoplasm)
   Genes: C5DVA5_ZYGRC

358. GTP cyclohydrolase II, EC 3.5.4.25
   GTP + 3 H2O → 2,5-diamino-4-hydroxy-6-(5-phosphoribosylamino)pyrimidine + diphosphate + formate + 2 H+  (cytoplasm)
   Genes: C5E0J0_ZYGRC